Carbohydrate-active enzymes of one genome, by CAZy family (locus or protein name [GenBank protein]).
Glycoside Hydrolases (GH) in 53 proteins; GlycosylTransferases (GT) in 60 proteins; Carbohydrate Esterases (CE) in 4 proteins; Carbohydrate-Binding Modules (CBM) in 11 proteins

GH1
  MXD64_02430 (fragment) [UXZ59587.1]
GH2
  MXD64_15400 [UXZ57364.1]
  MXD64_02540 [UXZ58282.1]
  MXD64_02350 [UXZ58247.1]
GH3
  MXD64_03810 (fragment) [UXZ59597.1]
  MXD64_15190 [UXZ57326.1]
GH4
  MXD64_06325 (MelA) [UXZ58986.1]
GH5
  MXD64_05210 [UXZ58781.1]
GH6
  MXD64_11605 [UXZ56668.1]
GH13
  MXD64_13345 [UXZ56975.1]
  MXD64_09535 (TreS) [UXZ56295.1]
  MXD64_01915 [UXZ58164.1]
  MXD64_10715 [UXZ56509.1]
  MXD64_13505 [UXZ57007.1]
  MXD64_04910 (TreY) [UXZ58726.1]
GH15
  MXD64_07295 [UXZ59163.1]
  MXD64_01865 [UXZ58154.1]
GH16
  MXD64_08080 [UXZ59309.1]
  MXD64_11140 [UXZ56586.1]
GH18
  MXD64_05220 [UXZ59468.1]
GH20
  MXD64_15035 [UXZ57296.1]
GH25
  MXD64_11640 [UXZ56675.1]
GH26
  MXD64_08255 [UXZ59342.1]
GH31
  MXD64_06260 [UXZ58974.1]
GH32
  MXD64_08665 [UXZ59422.1]
  MXD64_08690 [UXZ59427.1]
  MXD64_08700 [UXZ59429.1]
GH35
  MXD64_13540 [UXZ57014.1]
GH36
  MXD64_13075 [UXZ56925.1]
GH38
  MXD64_16145 [UXZ57505.1]
GH39
  MXD64_02445 [UXZ58264.1]
GH42
  MXD64_01275 [UXZ58041.1]
GH51
  MXD64_13565 [UXZ57017.1]
GH65
  MXD64_17055 [UXZ57675.1]
GH92
  MXD64_16090 [UXZ57494.1]
  MXD64_17185 [UXZ57700.1]
GH114
  MXD64_16905 [UXZ59570.1]
GH127
  MXD64_13465 [UXZ56999.1]
GH184
  MXD64_06790 [UXZ59069.1]
GHnc
  MXD64_11925 (fragment) [UXZ56726.1]
  MXD64_03730 [UXZ58511.1]
  MXD64_13205 [UXZ56950.1]
  MXD64_15090 [UXZ57307.1]
  MXD64_11585 [UXZ56665.1]
  MXD64_12880 [UXZ56888.1]
GHnc+CBM50
  MXD64_01575 [UXZ58099.1]
GT1
  MXD64_06910 [UXZ59092.1]
  MXD64_07805 [UXZ59257.1]
  MXD64_07900 [UXZ59274.1]
GT2
  MXD64_04900 [UXZ58724.1]
  MXD64_11535 [UXZ56656.1]
  MXD64_14570 [UXZ57208.1]
  MXD64_01735 [UXZ58128.1]
  MXD64_11490 [UXZ56647.1]
  MXD64_11525 [UXZ56654.1]
  MXD64_11110 [UXZ56580.1]
  MXD64_12200 [UXZ56772.1]
  MXD64_04635 [UXZ58679.1]
  MXD64_11155 [UXZ56589.1]
  MXD64_03505 [UXZ58468.1]
  MXD64_15010 [UXZ57291.1]
  MXD64_03720 [UXZ58509.1]
  MXD64_11115 [UXZ56581.1]
  MXD64_11160 [UXZ56590.1]
  MXD64_08250 [UXZ59341.1]
  MXD64_03255 [UXZ58420.1]
GT2+GTnc
  MXD64_11495 [UXZ56648.1]
GT4
  MXD64_11775 [UXZ56700.1]
  MXD64_11580 [UXZ56664.1]
  MXD64_02475 [UXZ58270.1]
  MXD64_02915 [UXZ58355.1]
  MXD64_11530 [UXZ56655.1]
  MXD64_07590 [UXZ59216.1]
  MXD64_02895 [UXZ58351.1]
  MXD64_09525 [UXZ59502.1]
  MXD64_09035 [UXZ56204.1]
  MXD64_06810 [UXZ59073.1]
  MXD64_11650 [UXZ56677.1]
  MXD64_11135 [UXZ56585.1]
  MXD64_09555 (GlgA) [UXZ56299.1]
  MXD64_02480 [UXZ58271.1]
  MXD64_08025 [UXZ59298.1]
GT9
  MXD64_09015 [UXZ56200.1]
  MXD64_09055 [UXZ56208.1]
  MXD64_09045 [UXZ56206.1]
GT14
  MXD64_02940 [UXZ58359.1]
GT20
  MXD64_11260 (OtsA) [UXZ56606.1]
GT26
  MXD64_02890 [UXZ58350.1]
GT28
  MXD64_07180 (MurG) [UXZ59144.1]
GT39
  MXD64_14400 [UXZ57176.1]
GT51
  MXD64_04740 [UXZ58694.1]
  MXD64_12000 [UXZ56740.1]
  MXD64_13610 [UXZ57026.1]
GT81
  MXD64_06100 [UXZ58943.1]
GT83
  MXD64_14335 [UXZ57164.1]
GT119
  MXD64_07175 (FtsW) [UXZ59143.1]
  MXD64_00095 [UXZ57816.1]
GTnc
  MXD64_02900 (fragment) [UXZ58352.1]
  MXD64_09040 [UXZ56205.1]
  MXD64_02450 [UXZ58265.1]
  MXD64_11455 [UXZ56641.1]
  MXD64_12195 [UXZ56771.1]
  MXD64_11600 (fragment) [UXZ56667.1]
  MXD64_09000 [UXZ56197.1]
  MXD64_11125 [UXZ56583.1]
CE7
  MXD64_03830 [UXZ58528.1]
CE9
  MXD64_17250 (NagA) [UXZ57713.1]
  MXD64_16075 (NagA) [UXZ57491.1]
CE14
  MXD64_04105 (McA) [UXZ58581.1]
CBM13
  MXD64_06195 [UXZ58961.1]
CBM38+GH81+CBM32+CBM32+CBM32
  MXD64_06225 [UXZ58967.1]
CBM48+GH13
  MXD64_04915 (GlgX) [UXZ58727.1]
  MXD64_04905 (TreZ) [UXZ58725.1]
  MXD64_10720 (GlgB) [UXZ56510.1]
  MXD64_00260 (GlgX) [UXZ57848.1]
  MXD64_10710 [UXZ56508.1]
CBM50
  MXD64_05815 [UXZ58891.1]
CBM50+CBM50+CBM50+GH184
  MXD64_07115 [UXZ59132.1]

This is Curtobacterium sp. Arg-1.